1,4-dihydroxy-2-naphthoate biosynthesis in Hymenobacter metallicola

Class: Quinol/quinone metabolism. Proteins placed by automatic annotation (unreviewed entries).

Sub-pathway: 1,4-dihydroxy-2-naphthoate from chorismate
Step 2 of 7: 2-succinyl-5-enolpyruvyl-6-hydroxy-3-cyclohexene-1-carboxylic-acid synthase (EC 2.2.1.9). Genes: menD (E5K02_00430, A0A4Z0QE51)
  isochorismate + 2-oxoglutarate + H(+) = 5-enolpyruvoyl-6-hydroxy-2-succinyl-cyclohex-3-ene-1-carboxylate + CO2 [RHEA:25593]
Step 6 of 7: 1,4-dihydroxy-2-naphthoyl-CoA synthase (EC 4.1.3.36). Genes: menB (E5K02_00425, A0A4Z0QFI9)
  2-succinylbenzoyl-CoA + H(+) = 1,4-dihydroxy-2-naphthoyl-CoA + H2O [RHEA:26562]
